Glycerolipid metabolism - Corynebacterium ammoniagenes
KEGG pathway camg00561
Organism: Corynebacterium ammoniagenes (Prokaryotes > Bacteria > Actinomycetota > Corynebacterium)
Derived from the reference map by orthology, which does not show that the pathway is active here.
Class: Metabolism > Lipid metabolism

## Sulfoquinovosyldiacylglycerol (SQDG) biosynthesis, glucose-1P => SQDG (module M01048, partly present)
Step 1: D-Glucose 1-phosphate => UDP-glucose. Reaction R00289. No gene is listed for this step.
Step 2: UDP-glucose => UDP-6-sulfoquinovose. UDP-glucose + Sulfite <=> UDP-6-sulfoquinovose + H2O (R05775, EC 3.13.1.1). Catalysed by UDP-sulfoquinovose synthase: CAMM_09220.
Step 3: UDP-6-sulfoquinovose + 1,2-Diacyl-sn-glycerol => Sulfoquinovosyldiacylglycerol. UDP-6-sulfoquinovose + 1,2-Diacyl-sn-glycerol <=> Sulfoquinovosyldiacylglycerol + UDP (R06867). Catalysed by sulfoquinovosyltransferase: CAMM_09225.

## Further reactions
* 1-Acyl-sn-glycerol 3-phosphate => Phosphatidate. Phosphatidate + CoA <=> 1-Acyl-sn-glycerol 3-phosphate + Acyl-CoA (R02241, EC 2.3.1.51). Catalysed by 1-acyl-sn-glycerol-3-phosphate acyltransferase: CAMM_04940.
* 1,2-Diacyl-sn-glycerol => Triacylglycerol. Triacylglycerol + CoA <=> 1,2-Diacyl-sn-glycerol + Acyl-CoA (R02251, EC 2.3.1.20). Catalysed by diacylglycerol O-acyltransferase / trehalose O-mycolyltransferase / mycolyltransferase Ag85: CAMM_11865.
* sn-Glycerol 3-phosphate => Glycerol. sn-Glycerol 3-phosphate + H2O <=> Glycerol + Orthophosphate (R00841, EC 3.1.3.21). Catalysed by glycerol-1-phosphatase: CAMM_07265.
* Glycerol => sn-Glycerol 3-phosphate. ATP + Glycerol <=> ADP + sn-Glycerol 3-phosphate (R00847, EC 2.7.1.30). Catalysed by glycerol kinase: glpK (CAMM_11905).
* D-Glyceraldehyde <=> D-Glycerate. D-Glyceraldehyde + NAD+ + H2O <=> D-Glycerate + NADH + H+ (R01752, EC 1.2.1.3). Catalysed by aldehyde dehydrogenase (NAD+): CAMM_02885.
* D-Glycerate => 2-Phospho-D-glycerate. D-Glycerate + ATP <=> 2-Phospho-D-glycerate + ADP (R08572, EC 2.7.1.165). Catalysed by glycerate 2-kinase: CAMM_00865, CAMM_05350, CAMM_06885.
